One subsystem of EMBL GEMs Salinimicrobium catena CGMCC 1 6101, a genome-scale metabolic model of Salinimicrobium catena CGMCC 1 6101: 7 reactions and 7 genes.
The model file names no subsystems; reactions are grouped by the subsystem or pathway that their identifiers have in BiGG, VMH, KEGG or MetaCyc, so a group may be only a fragment of its pathway.

- Alpha-D-Ribose 5-phosphate <=> D-Ribulose 5-phosphate in the cytosol. Ribose-5-phosphate isomerase (EC 5.3.1.6), encoded by WP_093111312.1.
- D-Ribulose 5-phosphate <=> D-Xylulose 5-phosphate in the cytosol. Ribulose 5-phosphate 3-epimerase (EC 5.1.3.1), encoded by WP_093113810.1.
- Alpha-D-Ribose 5-phosphate + D-Xylulose 5-phosphate <=> Glyceraldehyde 3-phosphate + Sedoheptulose 7-phosphate in the cytosol. Transketolase (EC 2.2.1.1), encoded by WP_093114467.1 and WP_093114468.1.
- Glyceraldehyde 3-phosphate + Sedoheptulose 7-phosphate <=> D-Erythrose 4-phosphate + D-Fructose 6-phosphate in the cytosol. Transaldolase (EC 2.2.1.2), encoded by WP_093112460.1.
- Sedoheptulose 1,7-bisphosphate <=> Dihydroxyacetone phosphate + D-Erythrose 4-phosphate in the cytosol. Sedoheptulose 1,7-bisphosphate D-glyceraldehyde-3-phosphate-lyase (EC 4.1.2.13), encoded by WP_093113805.1.
- D-Erythrose 4-phosphate + D-Xylulose 5-phosphate <=> D-Fructose 6-phosphate + Glyceraldehyde 3-phosphate in the cytosol. Transketolase (EC 2.2.1.1), encoded by WP_093114467.1 and WP_093114468.1.
- ATP + Sedoheptulose 7-phosphate => ADP + H+ + Sedoheptulose 1,7-bisphosphate in the cytosol. Phosphofructokinase (s7p) (EC 2.7.1.11), encoded by WP_093112581.1.

Genes: WP_093113805.1, WP_093112581.1, WP_093113810.1, WP_093111312.1, WP_093112460.1, WP_093114467.1, WP_093114468.1

Subsystem: Pentose phosphate pathway